Organism: Vibrio anguillarum. Proteins placed by automatic annotation (unreviewed entries).

Sub-pathway: D-ribose 5-phosphate from beta-D-ribopyranose
Step 1 of 2: D-ribose pyranase (EC 5.4.99.62). Genes: rbsD (DYL72_16360, A0A191W9E3)
  beta-D-ribopyranose = beta-D-ribofuranose [RHEA:25432]
Step 2 of 2: ribokinase (EC 2.7.1.15). Genes: rbsK (DYL72_16340, A0A191W955)
  D-ribose + ATP = D-ribose 5-phosphate + ADP + H(+) [RHEA:13697]

Pathway: D-ribose degradation (carbohydrate metabolism) in Vibrio anguillarum.
